# Valine, leucine and isoleucine biosynthesis - Capnocytophaga canimorsus
KEGG pathway ccm00290
Organism: Capnocytophaga canimorsus (Prokaryotes > Bacteria > Bacteroidota > Capnocytophaga)
Genes are placed on KEGG's reference pathway by orthology. The organism may not use every step.
Class: Metabolism > Amino acid metabolism

Valine/isoleucine biosynthesis, pyruvate => valine / 2-oxobutanoate => isoleucine (module M00019, complete in this genome)
Step 1: Pyruvate => (S)-2-Acetolactate. (S)-2-Acetolactate + CO2 <=> 2 Pyruvate (R00226, EC 2.2.1.6). Catalysed by acetolactate synthase I/II/III large subunit: Ccan_06020; acetolactate synthase I/III small subunit: Ccan_06010.
Step 2: (S)-2-Acetolactate <=> 3-Hydroxy-3-methyl-2-oxobutanoic acid (R05071, EC 1.1.1.86). Catalysed by ketol-acid reductoisomerase: Ccan_06000.
Step 3: 3-Hydroxy-3-methyl-2-oxobutanoic acid <=> (R)-2,3-Dihydroxy-3-methylbutanoate. (R)-2,3-Dihydroxy-3-methylbutanoate + NADP+ <=> 3-Hydroxy-3-methyl-2-oxobutanoic acid + NADPH + H+ (R04440, EC 1.1.1.86). Catalysed by ketol-acid reductoisomerase: Ccan_06000.
- Alternative to steps 2-3: (S)-2-Acetolactate => (R)-2,3-Dihydroxy-3-methylbutanoate. (R)-2,3-Dihydroxy-3-methylbutanoate + NADP+ <=> (S)-2-Acetolactate + NADPH + H+ (R04439, EC 1.1.1.86). Catalysed by ketol-acid reductoisomerase: Ccan_06000.
Step 4: (R)-2,3-Dihydroxy-3-methylbutanoate => 3-Methyl-2-oxobutanoic acid. (R)-2,3-Dihydroxy-3-methylbutanoate <=> 3-Methyl-2-oxobutanoic acid + H2O (R04441, EC 4.2.1.9). Catalysed by dihydroxy-acid dehydratase: Ccan_06030.
Step 5: 3-Methyl-2-oxobutanoic acid => L-Valine. L-Valine + 2-Oxoglutarate <=> 3-Methyl-2-oxobutanoic acid + L-Glutamate (R01214, EC 2.6.1.42). Catalysed by branched-chain amino acid aminotransferase: Ccan_19910.
Step 6: New starting compound: 2-Oxobutanoate => (S)-2-Aceto-2-hydroxybutanoate. Pyruvate + 2-Oxobutanoate <=> (S)-2-Aceto-2-hydroxybutanoate + CO2 (R08648, EC 2.2.1.6). Catalysed by acetolactate synthase I/II/III large subunit: Ccan_06020; acetolactate synthase I/III small subunit: Ccan_06010.
Step 7: (S)-2-Aceto-2-hydroxybutanoate <=> (R)-3-Hydroxy-3-methyl-2-oxopentanoate (R05069, EC 1.1.1.86). Catalysed by ketol-acid reductoisomerase: Ccan_06000.
Step 8: (R)-3-Hydroxy-3-methyl-2-oxopentanoate <=> (R)-2,3-Dihydroxy-3-methylpentanoate. (R)-2,3-Dihydroxy-3-methylpentanoate + NADP+ <=> (R)-3-Hydroxy-3-methyl-2-oxopentanoate + NADPH + H+ (R05068, EC 1.1.1.86). Catalysed by ketol-acid reductoisomerase: Ccan_06000.
Step 9: (R)-2,3-Dihydroxy-3-methylpentanoate => (S)-3-Methyl-2-oxopentanoic acid. (R)-2,3-Dihydroxy-3-methylpentanoate <=> (S)-3-Methyl-2-oxopentanoic acid + H2O (R05070, EC 4.2.1.9). Catalysed by dihydroxy-acid dehydratase: Ccan_06030.
Step 10: (S)-3-Methyl-2-oxopentanoic acid => L-Isoleucine. L-Isoleucine + 2-Oxoglutarate <=> (S)-3-Methyl-2-oxopentanoic acid + L-Glutamate (R02199, EC 2.6.1.42). Catalysed by branched-chain amino acid aminotransferase: Ccan_19910.

Further reactions
- L-Threonine => 2-Oxobutanoate. L-Threonine <=> 2-Oxobutanoate + Ammonia (R00996, EC 4.3.1.19). Catalysed by threonine dehydratase: Ccan_05960.
- L-Leucine <=> 4-Methyl-2-oxopentanoate. L-Leucine + 2-Oxoglutarate <=> 4-Methyl-2-oxopentanoate + L-Glutamate (R01090, EC 2.6.1.42). Catalysed by branched-chain amino acid aminotransferase: Ccan_19910.

Modules complete in this genome
- Valine/isoleucine biosynthesis, pyruvate => valine / 2-oxobutanoate => isoleucine (M00019)
- Isoleucine biosynthesis, threonine => 2-oxobutanoate => isoleucine (M00570)
